Myo-inositol biosynthesis in Strigomonas culicis

Class: Polyol metabolism. Proteins placed by automatic annotation (unreviewed entries).

Sub-pathway: myo-inositol from D-glucose 6-phosphate
Step 1 of 2: inositol-3-phosphate synthase (EC 5.5.1.4). Genes: STCU_08465 (S9TZ21), STCU_05070 (S9VXY9)
  D-glucose 6-phosphate = 1D-myo-inositol 3-phosphate [RHEA:10716]
Step 2 of 2: inositol-phosphate phosphatase (EC 3.1.3.25). Genes: STCU_05941 (S9TU27), STCU_06922 (S9U2D0), STCU_02993 (S9VY91)
  a myo-inositol phosphate + H2O = myo-inositol + phosphate [RHEA:24056]
